Organism: Mus musculus (translated from human by orthology)
Modification: phosphorylation
Evidence: text mining, prediction, high-throughput screens or automatic expansion of pathway diagrams; not curated as such by hand; the effect may be indirect

Proteins and sites reported downstream:
1. Cdkn1b: Ser10 [REACH, Sparser; PMID 14680481, 19648963, 21948550, 26244023]

Upstream protein: Stmn1
Protein name: Stathmin